Organism: Allium sativum
Source: MapMan bin assignment (PLAZA 5.0)

Genes assigned to this bin (3):
- Asa2G04903
- Asa5G02557
- Asa2G04904

MapMan bin: Coenzyme metabolism > chlorophyll metabolism > chlorophyll catabolism > PAO-phyllobilin pathway > red chlorophyll catabolite reductase (RCCR)
Identifier: 7.13.2.5.4
Parent bin: Coenzyme metabolism > chlorophyll metabolism > chlorophyll catabolism > PAO-phyllobilin pathway
